A KEGG organism pathway
Organism: Brumicola nitratireducens (Prokaryotes > Bacteria > other Gammaproteobacteria > Brumicola)
The steps and any description are KEGG's general ones. This genome's genes are matched to them by orthology.

Reaction sequence 1
(1) L-Serine <=> O-Acetyl-L-serine. L-Serine + Acetyl-CoA <=> O-Acetyl-L-serine + CoA (R00586, EC 2.3.1.30). Catalysed by serine O-acetyltransferase: cysE (GNIT_1017).
(2) O-Acetyl-L-serine + Hydrogen sulfide => L-Cysteine. O-Acetyl-L-serine + Hydrogen sulfide <=> L-Cysteine + Acetate (R00897, EC 2.5.1.47). Catalysed by cysteine synthase: cysK (GNIT_1906).

Reaction sequence 2 (genes listed for only part of it)
(1) L-Aspartate => 4-Phospho-L-aspartate. ATP + L-Aspartate <=> ADP + 4-Phospho-L-aspartate (R00480, EC 2.7.2.4). Catalysed by aspartate kinase: GNIT_0693; bifunctional aspartokinase / homoserine dehydrogenase 1: thrA (GNIT_2757).
(2) 4-Phospho-L-aspartate => L-Aspartate 4-semialdehyde. L-Aspartate 4-semialdehyde + Orthophosphate + NADP+ <=> 4-Phospho-L-aspartate + NADPH + H+ (R02291, EC 1.2.1.11). Catalysed by aspartate-semialdehyde dehydrogenase: asd (GNIT_2200).
(3) L-Aspartate 4-semialdehyde <=> L-Homoserine. L-Homoserine + NAD+ <=> L-Aspartate 4-semialdehyde + NADH + H+ (R01773, EC 1.1.1.3). Catalysed by bifunctional aspartokinase / homoserine dehydrogenase 1: thrA. Alternatively: L-Homoserine + NADP+ <=> L-Aspartate 4-semialdehyde + NADPH + H+ (R01775, EC 1.1.1.3). Catalysed by bifunctional aspartokinase / homoserine dehydrogenase 1: thrA.
(4) L-Homoserine <=> O-Succinyl-L-homoserine. Succinyl-CoA + L-Homoserine <=> CoA + O-Succinyl-L-homoserine (R01777, EC 2.3.1.46). Catalysed by homoserine O-acetyltransferase/O-succinyltransferase: metX (GNIT_0858), metX (GNIT_2182); homoserine O-succinyltransferase/O-acetyltransferase: metA (GNIT_2338).
(5) O-Succinyl-L-homoserine => L-Cystathionine. Reaction R03260. No gene is listed for this step.
(6) From the product of step 3: L-Homoserine => O-Phospho-L-homoserine. ATP + L-Homoserine <=> ADP + O-Phospho-L-homoserine (R01771, EC 2.7.1.39). Catalysed by homoserine kinase: thrB (GNIT_2756).
(7) O-Phospho-L-homoserine => L-Cystathionine. Reaction R13363. No gene is listed for this step.
(8) L-Cystathionine => L-Homocysteine. L-Cystathionine + H2O <=> L-Homocysteine + Ammonia + Pyruvate (R01286, EC 4.4.1.13). Catalysed by cysteine-S-conjugate beta-lyase: patB (GNIT_0573).
(9) L-Homocysteine => L-Methionine. 5-Methyltetrahydrofolate + L-Homocysteine <=> Tetrahydrofolate + L-Methionine (R00946, EC 2.1.1.13). Catalysed by 5-methyltetrahydrofolate--homocysteine methyltransferase: metH (GNIT_2335).

Further reactions
L-Methionine => S-Adenosyl-L-methionine. Orthophosphate + Diphosphate + S-Adenosyl-L-methionine <=> ATP + L-Methionine + H2O (R00177, EC 2.5.1.6). Catalysed by S-adenosylmethionine synthetase: GNIT_2732.
5'-Methylthioadenosine => 5-Methylthio-D-ribose. 5'-Methylthioadenosine + H2O <=> Adenine + 5-Methylthio-D-ribose (R01401, EC 3.2.2.9). Catalysed by adenosylhomocysteine nucleosidase: mtnN (GNIT_0080), mtnN (GNIT_0872).
5'-Methylthioadenosine => S-Methyl-5-thio-D-ribose 1-phosphate. 5'-Methylthioadenosine + Orthophosphate <=> Adenine + S-Methyl-5-thio-D-ribose 1-phosphate (R01402, EC 2.4.2.28). Catalysed by purine-nucleoside/S-methyl-5'-thioadenosine phosphorylase / adenosine deaminase: GNIT_1127.
S-Adenosyl-L-homocysteine => S-Ribosyl-L-homocysteine. S-Adenosyl-L-homocysteine + H2O <=> S-Ribosyl-L-homocysteine + Adenine (R00194, EC 3.2.2.9). Catalysed by adenosylhomocysteine nucleosidase: mtnN.
L-Cystathionine <=> L-Cysteine. L-Cystathionine + H2O <=> L-Cysteine + Ammonia + 2-Oxobutanoate (R01001, EC 4.4.1.1). Catalysed by cystathionine gamma-lyase: GNIT_2090.
L-Methionine => Methanethiol. L-Methionine + H2O <=> Methanethiol + Ammonia + 2-Oxobutanoate (R00654, EC 4.4.1.11). Catalysed by methionine-gamma-lyase: GNIT_0139, GNIT_2832.
Methanethiol => L-Methionine. O-Acetyl-L-homoserine + Methanethiol <=> L-Methionine + Acetate (R00651, EC 2.5.1.49). Catalysed by O-acetylhomoserine (thiol)-lyase: metB (GNIT_1914), metY (GNIT_2963).
L-Homoserine => O-Acetyl-L-homoserine. Acetyl-CoA + L-Homoserine <=> CoA + O-Acetyl-L-homoserine (R01776, EC 2.3.1.31). Catalysed by homoserine O-acetyltransferase/O-succinyltransferase: metX; homoserine O-succinyltransferase/O-acetyltransferase: metA.
O-Acetyl-L-homoserine => L-Homocysteine. O-Acetyl-L-homoserine + Hydrogen sulfide <=> L-Homocysteine + Acetate (R01287, EC 2.5.1.49). Catalysed by O-acetylhomoserine (thiol)-lyase: metB, metY.
O-Acetyl-L-homoserine => L-Homocysteine. O-Acetyl-L-homoserine + Thiosulfate + Thioredoxin + H+ <=> L-Homocysteine + Sulfite + Thioredoxin disulfide + Acetate (R02026). Catalysed by O-acetylhomoserine (thiol)-lyase: metB, metY.
2-Oxobutanoate <=> (S)-2-Aminobutanoate. (S)-2-Aminobutanoate + 2-Oxoglutarate <=> 2-Oxobutanoate + L-Glutamate (R10991, EC 2.6.1.42). Catalysed by branched-chain amino acid aminotransferase: ilvE (GNIT_1168), ilvE (GNIT_2619).
(S)-2-Aminobutanoate => gamma-L-Glutamyl-L-2-aminobutyrate. ATP + L-Glutamate + (S)-2-Aminobutanoate <=> ADP + Orthophosphate + gamma-L-Glutamyl-L-2-aminobutyrate (R10993, EC 6.3.2.2). Catalysed by glutamate---cysteine ligase: gshA (GNIT_2278).
gamma-L-Glutamyl-L-2-aminobutyrate => Ophthalmate. ATP + gamma-L-Glutamyl-L-2-aminobutyrate + Glycine <=> ADP + Orthophosphate + Ophthalmate (R10994, EC 6.3.2.3). Catalysed by glutathione synthase: GNIT_2737.
L-Cysteine <=> Pyruvate. L-Cysteine + H2O <=> Hydrogen sulfide + Pyruvate + Ammonia (R00782, EC 4.4.1.1, 4.4.1.13). Catalysed by cystathionine gamma-lyase: GNIT_2090; cysteine-S-conjugate beta-lyase: patB.
3-Sulfino-L-alanine => 3-Sulfinylpyruvate. 3-Sulfino-L-alanine + 2-Oxoglutarate <=> 3-Sulfinylpyruvate + L-Glutamate (R02619, EC 2.6.1.1). Catalysed by aspartate aminotransferase: aspC (GNIT_1916).
Mercaptopyruvate => Pyruvate. Mercaptopyruvate + Thioredoxin <=> Hydrogen sulfide + Pyruvate + Thioredoxin disulfide (R03105, EC 2.8.1.2). Catalysed by thiosulfate/3-mercaptopyruvate sulfurtransferase: GNIT_1819.
L-Cysteine <=> Mercaptopyruvate. L-Cysteine + 2-Oxoglutarate <=> Mercaptopyruvate + Glutamate (R00896, EC 2.6.1.1). Catalysed by aspartate aminotransferase: aspC.
L-Cysteate <=> 3-Sulfopyruvate. L-Cysteate + 2-Oxoglutarate <=> 3-Sulfopyruvate + L-Glutamate (R02433, EC 2.6.1.1). Catalysed by aspartate aminotransferase: aspC.
L-Cystine => Thiocysteine. L-Cystine + H2O <=> Pyruvate + Ammonia + Thiocysteine (R02408, EC 4.4.1.1, 4.4.1.13). Catalysed by cystathionine gamma-lyase: GNIT_2090; cysteine-S-conjugate beta-lyase: patB.
L-Serine => Dehydroalanine. L-Serine <=> Dehydroalanine + H2O (R00590, EC 4.3.1.17). Catalysed by L-serine dehydratase: sdaA (GNIT_1955).
O-Phospho-L-serine <=> 3-Phosphonooxypyruvate. O-Phospho-L-serine + 2-Oxoglutarate <=> 3-Phosphonooxypyruvate + L-Glutamate (R04173, EC 2.6.1.52). Catalysed by phosphoserine aminotransferase: serC (GNIT_1777).
3-Phosphonooxypyruvate <=> 3-Phospho-D-glycerate. 3-Phospho-D-glycerate + NAD+ <=> 3-Phosphonooxypyruvate + NADH + H+ (R01513, EC 1.1.1.95). Catalysed by D-3-phosphoglycerate dehydrogenase / 2-oxoglutarate reductase: serA (GNIT_2664).
O-Phospho-L-serine => L-Cysteine. O-Phospho-L-serine + Hydrogen sulfide <=> L-Cysteine + Orthophosphate (R07274, EC 2.5.1.47). Catalysed by cysteine synthase: cysK.
L-Methionine S-oxide => L-Methionine. L-Methionine + Thioredoxin disulfide + H2O <=> L-Methionine S-oxide + Thioredoxin (R02025, EC 1.8.4.14). Catalysed by L-methionine (R)-S-oxide reductase: GNIT_1893.
(2R)-3-Sulfolactate <=> 3-Sulfopyruvate. (2R)-3-Sulfolactate + NAD+ <=> 3-Sulfopyruvate + NADH + H+ (R07136, EC 1.1.1.37). Catalysed by malate dehydrogenase: mdh (GNIT_0742).

Name of this pathway: Cysteine and methionine metabolism - Brumicola nitratireducens
KEGG pathway gni00270
Class: Metabolism > Amino acid metabolism

Modules complete in this genome
Cysteine biosynthesis, serine => cysteine (M00021)
